Organism: Mus musculus (translated from human by orthology)

Regulation collected from pathway and interaction resources:
U2af2 (Splicing factor U2AF 65 kDa subunit) activates [this gene product] [HuRI, IntAct, Lit-BM-17, Wang; PMID 22365833, 25416956]
Signalling regulators without a cited paper, each activates [this gene product]: Srsf2, U2af1 [Wang]
Esr1 (Estrogen receptor) regulates transcription of [this gene product] [HTRIdb; PMID 18414489]
Binding partners, no direction known: Cd2bp2 [DOMINO, HINT, SPIKE; PMID 15105431, 35271311]; Chtop [HINT, HuRI; PMID 35271311]; Ddx39b [HINT, HuRI, IntAct; PMID 35271311, 32296183]; Gigyf2 [DOMINO, SPIKE; PMID 16120600]; Hnrnpk [HINT, HuRI, IntAct; PMID 35271311, 22365833, 25416956]; Leng8 [HINT, HuRI, IntAct; PMID 35271311, 25416956, 32296183]; Ndufaf3 [HuRI, IntAct; PMID 25416956, 32296183]; Papola [HPRD, SPIKE; PMID 10742179, 16189514]; Pcbp1 [HuRI, IntAct; PMID 25416956, 31515488, 32296183]; Ptbp1 [HINT, HPRD, IntAct, Lit-BM-17, SPIKE; PMID 17507659, 34133714, 16189514, 22365833, 25416956, 31515488, 16713569]; Ptbp2 [HINT, HuRI; PMID 34133714]; Qki [HINT, IntAct; PMID 34133714, 25416956]; Rbm3 [HINT, HuRI, IntAct; PMID 34133714, 25416956, 29892012, 31515488, 32296183]; Rbmx [HINT, IntAct; PMID 35271311, 25416956]; Rnps1 [HINT, IntAct, SPIKE; PMID 17353931, 26496610, 35271311, 17145710]; Sfpq [HINT, HPRD, IntAct, SPIKE; PMID 34133714, 35271311, 9848648, 17145710]; Smad5 [HPRD, SPIKE; PMID 15231748, 16189514]; Smn1 [HINT, SPIKE; PMID 35271311, 9323129]; Snrnp70 [HINT, Wang; PMID 33961781, 35271311]; [this gene product] [HINT, HPRD, HuRI, IntAct, Lit-BM-17; PMID 10688667, 10742179, 11298439, 12376595, 12876372, 17196404, 18548004, 19228039, 19948769, 19965478, 2147232, 21857665, 24482444, 26655897, 27016741, 31844059, 32070773, 36610789, 38760339, 7984237, 16189514, 25416956, 31515488, 32296183]; Snrpa1 [HINT, HuRI, IntAct, Wang; PMID 34133714, 35271311, 22365833, 25416956, 32296183]; Snrpb [HINT, Wang; PMID 33961781, 35271311]; Snrpc [HINT, Wang; PMID 33961781, 35271311]; Snrpd3 [HINT, Wang; PMID 33961781, 35271311]; Snrpe [HINT, Wang; PMID 33961781, 35271311]; Snrpn [HINT, Wang; PMID 33961781, 34133714]; Tial1 [HINT, HuRI; PMID 35271311]; Trim27 [HuRI, IntAct; PMID 25416956, 32296183]; Trir [HPRD, HuRI, IntAct; PMID 16189514, 22365833, 32296183]; Wbp4 [DOMINO, HINT, SPIKE; PMID 16055720, 34133714]

Target: Snrpa
Identifier: Q62189
Protein name: U1 small nuclear ribonucleoprotein A